A KEGG organism pathway
Organism: Pseudarthrobacter sp. NIBRBAC000502771 (Prokaryotes > Bacteria > Actinomycetota > Pseudarthrobacter)
Derived from the reference map by orthology, which does not show that the pathway is active here.

Reaction sequence 1
(1) L-Glutamate => N-Acetyl-L-glutamate. Acetyl-CoA + L-Glutamate <=> CoA + N-Acetyl-L-glutamate (R00259, EC 2.3.1.1). Catalysed by amino-acid N-acetyltransferase: NIBR502771_03860; glutamate N-acetyltransferase / amino-acid N-acetyltransferase: argJ (NIBR502771_18195); N-acetylglutamate synthase: NIBR502771_14350.
(2) N-Acetyl-L-glutamate => N-Acetyl-L-glutamate 5-phosphate. ATP + N-Acetyl-L-glutamate <=> ADP + N-Acetyl-L-glutamate 5-phosphate (R02649, EC 2.7.2.8). Catalysed by acetylglutamate kinase: argB (NIBR502771_18190).
(3) N-Acetyl-L-glutamate 5-phosphate => N-Acetyl-L-glutamate 5-semialdehyde. N-Acetyl-L-glutamate 5-semialdehyde + Orthophosphate + NADP+ <=> N-Acetyl-L-glutamate 5-phosphate + NADPH + H+ (R03443, EC 1.2.1.38). Catalysed by N-acetyl-gamma-glutamyl-phosphate reductase: NIBR502771_18200.
(4) N-Acetyl-L-glutamate 5-semialdehyde => N-Acetylornithine. N-Acetylornithine + 2-Oxoglutarate <=> N-Acetyl-L-glutamate 5-semialdehyde + L-Glutamate (R02283, EC 2.6.1.11). Catalysed by acetylornithine/N-succinyldiaminopimelate aminotransferase: NIBR502771_18185.
(5) N-Acetylornithine <=> L-Ornithine. N-Acetylornithine + L-Glutamate <=> L-Ornithine + N-Acetyl-L-glutamate (R02282, EC 2.3.1.35). Catalysed by glutamate N-acetyltransferase / amino-acid N-acetyltransferase: argJ.

Reaction sequence 2
(1) Carbamoyl phosphate + L-Ornithine => L-Citrulline. Carbamoyl phosphate + L-Ornithine <=> Orthophosphate + L-Citrulline (R01398, EC 2.1.3.3). Catalysed by ornithine carbamoyltransferase: argF (NIBR502771_18180).
(2) L-Citrulline + L-Aspartate => N-(L-Arginino)succinate. ATP + L-Citrulline + L-Aspartate <=> AMP + Diphosphate + N-(L-Arginino)succinate (R01954, EC 6.3.4.5). Catalysed by argininosuccinate synthase: NIBR502771_18170.
(3) N-(L-Arginino)succinate => L-Arginine + Fumarate. N-(L-Arginino)succinate <=> Fumarate + L-Arginine (R01086, EC 4.3.2.1). Catalysed by argininosuccinate lyase: argH (NIBR502771_18165).

Reaction sequence 3 (genes listed for only part of it)
(1) Ammonia => L-Glutamine. ATP + L-Glutamate + Ammonia <=> ADP + Orthophosphate + L-Glutamine (R00253, EC 6.3.1.2). Catalysed by glutamine synthetase: glnT (NIBR502771_07145), glnA (NIBR502771_17565), glnA (NIBR502771_17580).
(2) L-Glutamine => Carbamoyl phosphate. 2 ATP + L-Glutamine + HCO3- + H2O <=> 2 ADP + Orthophosphate + L-Glutamate + Carbamoyl phosphate (R00575, EC 6.3.5.5). Catalysed by carbamoyl-phosphate synthase large subunit: carB (NIBR502771_14460); carbamoyl-phosphate synthase small subunit: carA (NIBR502771_14455).
(3) Carbamoyl phosphate => L-Citrulline. Reaction R01398 (argF), as in step 1 of reaction sequence 2.
(4) L-Citrulline => N-(L-Arginino)succinate. Reaction R01954 (NIBR502771_18170), as in step 2 of reaction sequence 2.
(5) N-(L-Arginino)succinate => L-Arginine. Reaction R01086 (argH), as in step 3 of reaction sequence 2.
(6) L-Arginine => CO2 + Ammonia. Reaction R13308. No gene is listed for this step.

Further reactions
- L-Glutamate <=> Ammonia. L-Glutamate + NAD+ + H2O <=> 2-Oxoglutarate + Ammonia + NADH + H+ (R00243, EC 1.4.1.2). Catalysed by glutamate dehydrogenase: NIBR502771_12150.
- L-Glutamate <=> Ammonia. L-Glutamate + NADP+ + H2O <=> 2-Oxoglutarate + Ammonia + NADPH + H+ (R00248, EC 1.4.1.4). Catalysed by glutamate dehydrogenase (NADP+): NIBR502771_07090.
- L-Glutamine => Ammonia. L-Glutamine + H2O <=> L-Glutamate + Ammonia (R00256, EC 3.5.1.2, 6.3.5.5). Catalysed by glutaminase: NIBR502771_01590; carbamoyl-phosphate synthase large subunit: carB; carbamoyl-phosphate synthase small subunit: carA; phosphoribosylformylglycinamidine synthase subunit PurQ / glutaminase: purQ (NIBR502771_01990).
- Urea <=> Urea-1-carboxylate. ATP + Urea + HCO3- <=> ADP + Orthophosphate + Urea-1-carboxylate (R00774, EC 6.3.4.6). Catalysed by urea/guanidine carboxylase: uca (NIBR502771_03900).
- Urea-1-carboxylate => CO2. Urea-1-carboxylate + H2O <=> 2 CO2 + 2 Ammonia (R00005, EC 3.5.1.54). Catalysed by allophanate hydrolase: atzF (NIBR502771_03895).
- Urea => Ammonia + HCO3-. Urea + 2 H2O <=> HCO3- + 2 Ammonia (R13420, EC 3.5.1.5). Catalysed by urease subunit alpha: ureC (NIBR502771_03665); urease subunit beta: NIBR502771_03670; urease subunit gamma: NIBR502771_03675.
- 2-Oxoglutarate => L-Glutamate. L-Alanine + 2-Oxoglutarate <=> Pyruvate + L-Glutamate (R00258, EC 2.6.1.2). Catalysed by alanine-synthesizing transaminase: NIBR502771_05745, NIBR502771_11490.
- 2-Oxoglutarate => L-Glutamate. L-Aspartate + 2-Oxoglutarate <=> Oxaloacetate + L-Glutamate (R00355, EC 2.6.1.1). Catalysed by aspartate aminotransferase: NIBR502771_03330, NIBR502771_10740, NIBR502771_18535.

The pathway described above: Arginine biosynthesis - Pseudarthrobacter sp. NIBRBAC000502771
KEGG pathway psni00220
Class: Metabolism > Amino acid metabolism

Modules complete in this genome
- Ornithine biosynthesis, glutamate => ornithine (M00028)
- Arginine biosynthesis, ornithine => arginine (M00844)
